Ribosome 30S subunit in Lysinibacillus sphaericus DSM 28

Genome GCF_002982115.1 (Bacilli); 21 of 21 orthologous groups present.

- RpsA, Ribosomal protein S1 (COG0539): LS41612_RS15695 (WP_024364294.1, 378 aa)
- RpsB, Ribosomal protein S2 (COG0052): LS41612_RS17680 (WP_024362006.1, 239 aa)
- RpsC, Ribosomal protein S3 (COG0092): LS41612_RS01165 (WP_024364367.1, 217 aa)
- RpsD, Ribosomal protein S4 or related protein (COG0522): LS41612_RS06290 (WP_024363774.1, 200 aa)
- RpsE, Ribosomal protein S5 (COG0098): LS41612_RS01220 (WP_024364362.1, 167 aa)
- RpsF, Ribosomal protein S6 (COG0360): LS41612_RS00410 (WP_024364644.1, 96 aa)
- RpsG, Ribosomal protein S7 (COG0049): LS41612_RS01090 (WP_024364378.1, 156 aa)
- RpsH, Ribosomal protein S8 (COG0096): LS41612_RS01205 (WP_008181717.1, 132 aa)
- RpsI, Ribosomal protein S9 (COG0103): LS41612_RS01305 (WP_004233744.1, 130 aa)
- RpsJ, Ribosomal protein S10 (COG0051): LS41612_RS01130 (WP_004233624.1, 102 aa)
- RpsK, Ribosomal protein S11 (COG0100): LS41612_RS01265 (WP_004233731.1, 129 aa)
- RpsL, Ribosomal protein S12 (COG0048): LS41612_RS01085 (WP_010860613.1, 139 aa)
- RpsM, Ribosomal protein S13 (COG0099): LS41612_RS01260 (WP_024364357.1, 121 aa)
- RpsN, Ribosomal protein S14 (COG0199): LS41612_RS01200 (WP_004233656.1, 61 aa)
- RpsO, Ribosomal protein S15P/S13E (COG0184): LS41612_RS17585 (WP_008178982.1, 89 aa)
- RpsP, Ribosomal protein S16 (COG0228): LS41612_RS17950 (WP_024362057.1, 90 aa)
- RpsQ, Ribosomal protein S17 (COG0186): LS41612_RS01180 (WP_024364366.1, 87 aa)
- RpsR, Ribosomal protein S18 (COG0238): LS41612_RS00420 (WP_024364646.1, 78 aa)
- RpsS, Ribosomal protein S19 (COG0185): LS41612_RS01155 (WP_004233637.1, 92 aa)
- RpsT, Ribosomal protein S20 (COG0268): LS41612_RS07805 (WP_024363081.1, 82 aa)
- RpsU, Ribosomal protein S21 (COG0828): LS41612_RS08030 (WP_004227078.1, 57 aa)
